PHAs Metabolism in Micrococcus terreus CGMCC 1 7054
Subsystem of EMBL GEMs Micrococcus terreus CGMCC 1 7054, a genome-scale metabolic model of Micrococcus terreus CGMCC 1 7054. It holds 8 reactions and 1 gene.
The model file names no subsystems; reactions are grouped by the subsystem or pathway that their identifiers have in BiGG, VMH, KEGG or MetaCyc, so a group may be only a fragment of its pathway.

reaction | equation | compartment | EC | gene rule | PMID
3 Hydroxyacyl ACPCoA Transacylase | (R)-3-Hydroxydodecanoyl-[acyl-carrier protein] + CoA <-> Acyl carrier protein + (R)-3-Hydroxydodecanoyl-CoA | cytosol | - | - | -
3 Hydroxyacyl ACPCoA Transacylase | (R)-3-Hydroxytetradecanoyl-[acyl-carrier protein] + CoA <-> Acyl carrier protein + (R)-3-hydroxytetradecanoyl-coa | cytosol | - | - | -
3 Hydroxyacyl ACPCoA Transacylase | (R)-3-Hydroxyhexanoyl-[acyl-carrier protein] + CoA <-> Acyl carrier protein + (R)-Hydroxyhexanoyl-CoA | cytosol | - | - | -
3 Hydroxyacyl ACPCoA Transacylase | (R)-3-Hydroxyoctanoyl-[acyl-carrier protein] + CoA <-> Acyl carrier protein + (R)-Hydroxyoctanoyl-CoA | cytosol | - | - | -
3R  3 Hydroxyacyl CoANADP oxidoreductase | 3-Oxooctanoyl-CoA + H+ + NADPH <-> NADP+ + (R)-Hydroxyoctanoyl-CoA | cytosol | 1.1.1.36 | WP_091696904.1 | -
3R  3 Hydroxyacyl CoANADP oxidoreductase | 3-Oxohexanoyl-CoA + H+ + NADPH <-> NADP+ + (R)-Hydroxyhexanoyl-CoA | cytosol | 1.1.1.36 | WP_091696904.1 | -
3R  3 Hydroxyacyl CoANADP oxidoreductase | 3-Oxotetradecanoyl-CoA + H+ + NADPH <-> NADP+ + (R)-3-hydroxytetradecanoyl-coa | cytosol | 1.1.1.36 | WP_091696904.1 | -
R  Hydroxyacyl CoANADP oxidoreductase | 3-Oxododecanoyl-CoA + H+ + NADPH <-> NADP+ + (R)-3-Hydroxydodecanoyl-CoA | cytosol | - | WP_091696904.1 | -